# Protein translocation > peroxisome > importomer translocation system > receptor export system

Organism: Manihot esculenta
Source: MapMan bin assignment (MapMan store resource 540)

Protein translocation > peroxisome > importomer translocation system > receptor export system > Pex1-Pex6 subcomplex (2):
- LOC110615311 (peroxisome biogenesis protein 6)
- manes.s058800

Protein translocation > peroxisome > importomer translocation system > receptor export system > PEX1-PEX6 membrane anchor component PEX26 (1):
- LOC110628578 (protein APEM9)

Identifier: 23.4.1.5
Parent bin: Protein translocation > peroxisome > importomer translocation system
Child terms with annotated genes: Protein translocation > peroxisome > importomer translocation system > receptor export system > Pex1-Pex6 subcomplex (2); Protein translocation > peroxisome > importomer translocation system > receptor export system > PEX1-PEX6 membrane anchor component PEX26 (1)
